Organism: Niabella soli DSM 19437, genome GCF_000243115.2 (Bacteroidota); 7 of 12 orthologous groups of one pathway present.

- ribA, GTP cyclohydrolase II (COG0807; EC 3.5.4.25): NIASO_RS17020 (WP_008587982.1, 399 aa)
- RibD1, Diaminohydroxyphosphoribosylaminopyrimidine deaminase (COG0117; EC 3.5.4.26): NIASO_RS04035 (WP_008583281.1, 356 aa)
- RibD2, 5-amino-6-(5-phosphoribosylamino)uracil reductase (COG1985; EC 1.1.1.193): NIASO_RS04035 (WP_008583281.1, 356 aa)
- RibB, 3,4-dihydroxy-2-butanone 4-phosphate synthase (COG0108; EC 4.1.99.12): NIASO_RS17020 (WP_008587982.1, 399 aa)
- RibE, 6,7-dimethyl-8-ribityllumazine synthase (COG0054; EC 2.5.1.78): NIASO_RS04365 (WP_008583177.1, 158 aa)
- RibC, Riboflavin synthase (COG0307; EC 2.5.1.9): NIASO_RS02490 (WP_008583788.1, 196 aa)
- RibF1, FAD synthase (COG0196; EC 2.7.7.2): NIASO_RS04440 (WP_008583146.1, 309 aa)
Not found in this genome: gch3 (COG2429), ArfB (COG1402), RibCA (COG1731), RifK (COG1339), RibL (COG0615)

Pathway or system: Riboflavin/FAD biosynthesis.
